beta-Lactam resistance - Anaeromicropila herbilytica
KEGG pathway ahb01501
Organism: Anaeromicropila herbilytica (Prokaryotes > Bacteria > Clostridia > Anaeromicropila)
Projected from a reference pathway through KEGG orthologs, so not all of it need apply to this organism.
Class: Human Diseases > Drug resistance: antimicrobial

The beta-lactam antibiotics are the most widely used group of antibiotics, which exert their effect by interfering with the structural crosslinking of peptidoglycans in bacterial cell walls. Over the past decades, a rapid increase in the number of beta-lactam-resistant clinical isolates is observed. Bacterial resistance to beta-lactam antibiotics can be achieved by any of the following strategies: producing inactivating enzymes called beta-lactamases, altering the beta-lactam targets of penicillin-binding proteins (PBPs), reducing transport of beta-lactams into the periplasmic space via changes in porins, and using the mechanisms for exclusion of beta-lactams by way of efflux pumps. Resistance may result from intrinsic properties of organisms, through gene mutations, and through plasmid- and transposon-specified genes.

## Interactions and regulation (reference wiring, genes placed by orthology)
* bsdtb5_21360 [bla2] inhibits beta-Lactam antibiotics.
* beta-Lactam antibiotics indirectly activates oppC_1 group (oppC_1, oppD_1, oppF, bsdtb5_38710 [oppA], bsdtb5_30880 [oppB], bsdtb5_38750 [oppB], bsdtb5_38740 [oppC], bsdtb5_38730 [oppD], bsdtb5_14710 [oppF], bsdtb5_38720 [oppF]).
* beta-Lactam antibiotics activates bsdtb5_06420 [blaR1].
* bsdtb5_06420 [blaR1] inhibits blaI/bsdtb5_22120 [blaI]/bsdtb5_24840 [blaI].

## Genes
* bsdtb5_38710: peptide ABC transporter substrate-binding protein [K15580]
* bsdtb5_30880: peptide ABC transporter permease [K15581]
* bsdtb5_38750: peptide ABC transporter permease [K15581]
* oppC_1 (bsdtb5_30870): diguanylate cyclase [K15582]
* bsdtb5_38740: peptide ABC transporter permease [K15582]
* oppD_1 (bsdtb5_30860): oligopeptide/dipeptide ABC transporter ATP-binding protein [K15583]
* bsdtb5_38730: ABC transporter ATP-binding protein [K15583]
* bsdtb5_14710: hypothetical protein [K10823]
* oppF (bsdtb5_30850): ABC transporter ATP-binding protein [K10823]
* bsdtb5_38720: ABC transporter ATP-binding protein [K10823]
* bsdtb5_06420: hypothetical protein [K02172]
* blaI (bsdtb5_06410): transcriptional regulator [K02171]
* bsdtb5_22120: uracil phosphoribosyltransferase [K02171]
* bsdtb5_24840: penicillin-binding protein [K02171]
* bsdtb5_21360: hypothetical protein [K17837; EC 3.5.2.6]
